MapMan bin: Chromatin organisation > post-translational histone modification > histone acetylation > NuA4 histone acetyltransferase complex > assembly platform > assembly platform component TRA1
Species: Olea europaea
Database: MapMan bin assignment (PLAZA 5.0)
Identifier: 12.3.1.1.2.2
Parent bin: Chromatin organisation > post-translational histone modification > histone acetylation > NuA4 histone acetyltransferase complex > assembly platform

Genes assigned to this bin (1):
- Oeu005318.1
